Organism: Rattus norvegicus (translated from human by orthology)
Evidence: text mining, prediction, high-throughput screens or automatic expansion of pathway diagrams; not curated as such by hand

Text-mined or predicted regulation:
- A6HC66 regulates transcription of [this gene product] [PAZAR, DoRothEA confidence D; PMID 21447827]
- Foxa1 regulates transcription of [this gene product] [PAZAR, DoRothEA confidence D; PMID 21572391]
- Transcription factors without a cited paper, each regulates transcription of [this gene product]: A0A8I5ZMQ8, Egr1, Esr1, Gata3, Hnf4a, Prdm14, Tal1, Tfap2c [PAZAR, DoRothEA confidence D]; A6HB98, Etv6, Ncoa3 [ReMap, DoRothEA confidence D]

Target: Syt6
Identifier: Q62746
Protein name: Synaptotagmin-6